ADP-L-glycero-beta-D-manno-heptose biosynthesis in Brachyspira hyodysenteriae ATCC 27164

Class: Nucleotide-sugar biosynthesis. Proteins placed by automatic annotation (unreviewed entries).

Sub-pathway: ADP-L-glycero-beta-D-manno-heptose from D-glycero-beta-D-manno-heptose 7-phosphate
Step 4 of 4: ADP-glyceromanno-heptose 6-epimerase (EC 5.1.3.20). Genes: hldD (BHYOB78_12835, A0A3B6W3X2)
  ADP-D-glycero-beta-D-manno-heptose = ADP-L-glycero-beta-D-manno-heptose [RHEA:17577]
